Lipid IV(A) biosynthesis in Marinobacter mobilis

Class: Glycolipid biosynthesis. Proteins placed by automatic annotation (unreviewed entries).

Sub-pathway: lipid IV(A) from (3R)-3-hydroxytetradecanoyl-[acyl-carrier-protein] and UDP-N-acetyl-alpha-D-glucosamine
Step 1 of 6: acyl-[acyl-carrier-protein]--UDP-N-acetylglucosamine O-acyltransferase (EC 2.3.1.129). Genes: lpxA (SAMN04487960_10634, A0A1H2YQD4)
  a (3R)-hydroxyacyl-[ACP] + UDP-N-acetyl-alpha-D-glucosamine = a UDP-3-O-[(3R)-3-hydroxyacyl]-N-acetyl-alpha-D-glucosamine + holo-[ACP] [RHEA:67812]
Step 2 of 6: UDP-3-O-acyl-N-acetylglucosamine deacetylase (EC 3.5.1.108). Genes: lpxC (SAMN04487960_11135, A0A1H3CUS1)
  a UDP-3-O-[(3R)-3-hydroxyacyl]-N-acetyl-alpha-D-glucosamine + H2O = a UDP-3-O-[(3R)-3-hydroxyacyl]-alpha-D-glucosamine + acetate [RHEA:67816]
Step 4 of 6: UDP-2,3-diacylglucosamine diphosphatase (EC 3.6.1.54). Genes: lpxH (SAMN04487960_106191, A0A1H2Z5E0)
  UDP-2-N,3-O-bis[(3R)-3-hydroxytetradecanoyl]-alpha-D-glucosamine + H2O = 2-N,3-O-bis[(3R)-3-hydroxytetradecanoyl]-alpha-D-glucosaminyl 1-phosphate + UMP + 2 H(+) [RHEA:25213]
Step 6 of 6: tetraacyldisaccharide 4'-kinase (EC 2.7.1.130). Genes: lpxK (SAMN04487960_103172, A0A1H2UP54)
  a lipid A disaccharide + ATP = a lipid IVA + ADP + H(+) [RHEA:67840]
